One subsystem of EMBL GEMs Psychroflexus gondwanensis ACAM 44, a genome-scale metabolic model of Psychroflexus gondwanensis ACAM 44: 17 reactions and 14 genes.
The model file names no subsystems; reactions are grouped by the subsystem or pathway that their identifiers have in BiGG, VMH, KEGG or MetaCyc, so a group may be only a fragment of its pathway.

1. 3-hydroxyisobutyryl-CoA hydrolase, EC 3.1.2.4
   H2O + (S)-3-Hydroxyisobutyryl-CoA -> CoA + H+ + 3-Hydroxy-2-methylpropanoate  (cytosol)

2. Acetolactate synthase, EC 2.2.1.6
   H+ + 2 Pyruvate -> (S)-2-Acetolactate + CO2  (cytosol)
   Genes: WP_003435548.1 and WP_003435549.1

3. Ketol-acid reductoisomerase (2,3-dihydroxy-3-methylbutanoate), EC 1.1.1.86
   (R)-2,3-Dihydroxy-3-methylbutanoate + NADP+ <-> (S)-2-Acetolactate + H+ + NADPH  (cytosol)
   Genes: WP_003435550.1

4. Acyl CoA dehydrogenase  isobutyryl CoA, EC 1.3.99.2
   O2 + 2 Isobutyryl-CoA -> 2 H2O + 2 2-Methylprop-2-enoyl-CoA  (cytosol)
   Genes: WP_003438375.1 or WP_003438694.1

5. Dihydroxy-acid dehydratase (2,3-dihydroxy-3-methylbutanoate), EC 4.2.1.9
   (R)-2,3-Dihydroxy-3-methylbutanoate -> 3-Methyl-2-oxobutanoate + H2O  (cytosol)
   Genes: WP_003435547.1

6. 2-isopropylmalate synthase, EC 2.3.3.13
   3-Methyl-2-oxobutanoate + Acetyl-CoA + H2O -> 3-Carboxy-3-hydroxy-4-methylpentanoate + CoA + H+  (cytosol)
   Genes: WP_003435579.1

7. 2-isopropylmalate hydratase, EC 4.2.1.33
   2-Isopropylmaleate + H2O <-> 3-Carboxy-3-hydroxy-4-methylpentanoate  (cytosol)
   Genes: WP_003435576.1 or (WP_003435575.1 and WP_003435576.1)

8. Valine transaminase, EC 2.6.1.6
   2-Oxoglutarate + L-Valine <-> 3-Methyl-2-oxobutanoate + L-Glutamate  (cytosol)
   Genes: WP_003438606.1 or WP_003440810.1

9. Isoleucine transaminase, EC 2.6.1.42
   2-Oxoglutarate + L-Isoleucine <-> (S)-3-Methyl-2-oxopentanoate + L-Glutamate  (cytosol)
   Genes: WP_003438606.1 or WP_003440810.1

10. Leucine transaminase, EC 2.6.1.67
   2-Oxoglutarate + L-Leucine <-> 4-Methyl-2-oxopentanoate + L-Glutamate  (cytosol)
   Genes: WP_003438606.1 or WP_003440810.1

11. 3-isopropylmalate dehydrogenase, EC 1.1.1.85
   3-Carboxy-2-hydroxy-4-methylpentanoate + NAD+ -> 3-Carboxy-4-methyl-2-oxopentanoate + H+ + NADH  (cytosol)
   Genes: WP_003435573.1

12. 2-Oxo-4-methyl-3-carboxypentanoate decarboxylation, EC 1.1.1.85
   3-Carboxy-4-methyl-2-oxopentanoate + H+ -> 4-Methyl-2-oxopentanoate + CO2  (cytosol)
   Genes: none (spontaneous)

13. 3-isopropylmalate dehydratase, EC 4.2.1.33
   3-Carboxy-2-hydroxy-4-methylpentanoate <-> 2-Isopropylmaleate + H2O  (cytosol)
   Genes: WP_003435576.1 or (WP_003435575.1 and WP_003435576.1)

14. L-threonine deaminase, EC 4.3.1.19
   L-Threonine -> 2-Oxobutanoate + Ammonium  (cytosol)
   Genes: WP_003435551.1 or WP_003436954.1

15. 2-aceto-2-hydroxybutanoate synthase, EC 2.2.1.6
   2-Oxobutanoate + H+ + Pyruvate -> (S)-2-Aceto-2-hydroxybutanoate + CO2  (cytosol)
   Genes: WP_003435548.1 and WP_003435549.1

16. Ketol-acid reductoisomerase (2-Acetolactate), EC 1.1.1.86
   (S)-2-Aceto-2-hydroxybutanoate + H+ + NADPH <-> (R)-2,3-Dihydroxy-3-methylpentanoate + NADP+  (cytosol)
   Genes: WP_003435550.1

17. Dihydroxy-acid dehydratase (2,3-dihydroxy-3-methylpentanoate), EC 4.2.1.9
   (R)-2,3-Dihydroxy-3-methylpentanoate -> (S)-3-Methyl-2-oxopentanoate + H2O  (cytosol)
   Genes: WP_003435547.1

Subsystem: Valine, leucine, and isoleucine metabolism